Pathway: Caprolactam degradation - Dinoroseobacter shibae
KEGG pathway dsh00930
Organism: Dinoroseobacter shibae (Prokaryotes > Bacteria > Alphaproteobacteria > Dinoroseobacter)
Derived from the reference map by orthology, which does not show that the pathway is active here.
Class: Metabolism > Xenobiotics biodegradation and metabolism

## Reactions
  epsilon-Caprolactone => 6-Hydroxyhexanoic acid. epsilon-Caprolactone + H2O <=> 6-Hydroxyhexanoic acid (R03751, EC 3.1.1.83). Catalysed by epsilon-lactone hydrolase: Dshi_2588.
  5-Carboxy-2-pentenoyl-CoA => (3S)-3-Hydroxyadipyl-CoA. 5-Carboxy-2-pentenoyl-CoA + H2O <=> (3S)-3-Hydroxyadipyl-CoA (R06942, EC 4.2.1.17). Catalysed by 3-hydroxyacyl-CoA dehydrogenase / enoyl-CoA hydratase / 3-hydroxybutyryl-CoA epimerase: fadJ (Dshi_0835).
  (3S)-3-Hydroxyadipyl-CoA => 3-Oxoadipyl-CoA. (3S)-3-Hydroxyadipyl-CoA + NAD+ <=> 3-Oxoadipyl-CoA + NADH + H+ (R06941, EC 1.1.1.35). Catalysed by 3-hydroxyacyl-CoA dehydrogenase / enoyl-CoA hydratase / 3-hydroxybutyryl-CoA epimerase: fadJ.
  Cyclohexane => Cyclohexanol. Cyclohexane + Oxygen + NADH + H+ <=> Cyclohexanol + NAD+ + H2O (R06945, EC 1.14.15.3). Catalysed by alkane 1-monooxygenase: alkB1 (Dshi_0027).
